L-histidine degradation into L-glutamate in Brevibacterium mcbrellneri ATCC 49030

Class: Amino-acid degradation. Proteins placed by automatic annotation (unreviewed entries).

Sub-pathway: N-formimidoyl-L-glutamate from L-histidine
Step 1 of 3: histidine ammonia-lyase (EC 4.3.1.3). Genes: hutH (HMPREF0183_0835, D4YLM5)
  L-histidine = trans-urocanate + NH4(+) [RHEA:21232]
Step 2 of 3: urocanate hydratase (EC 4.2.1.49). Genes: hutU (HMPREF0183_0837, D4YLM7)
  4-imidazolone-5-propanoate = trans-urocanate + H2O [RHEA:13101]
Step 3 of 3: imidazolonepropionase (EC 3.5.2.7). Genes: hutI (HMPREF0183_0836, D4YLM6)
  4-imidazolone-5-propanoate + H2O = N-formimidoyl-L-glutamate [RHEA:23660]
